Organism: Notiomystis cincta. Proteins placed by automatic annotation (unreviewed entries).

Sub-pathway: (S)-lactate from pyruvate
Step 1 of 1: L-lactate dehydrogenase (EC 1.1.1.27). Genes: Ldhb (NOTCIN_R01944, A0A7K6UZ95), Ldha (NOTCIN_R00902, A0A7K6VLR4)
  (S)-lactate + NAD(+) = pyruvate + NADH + H(+) [RHEA:23444]

Pathway: pyruvate fermentation to lactate (fermentation) in Notiomystis cincta.
